Ribosome 50S subunit in Paenibacillus polymyxa SC2

Genome GCF_000164985.3 (Bacilli); 33 of 33 orthologous groups present.

- RplA, Ribosomal protein L1 (COG0081): PPSC2_RS51210 (WP_007432594.1, 230 aa)
- RplB, Ribosomal protein L2 (COG0090): PPSC2_RS51135 (WP_013373265.1, 276 aa)
- RplC, Ribosomal protein L3 (COG0087): PPSC2_RS51150 (WP_013312161.1, 207 aa)
- RplD, Ribosomal protein L4 (COG0088): PPSC2_RS51145 (WP_013312160.1, 207 aa)
- RplE, Ribosomal protein L5 (COG0094): PPSC2_RS51090 (WP_007432571.1, 181 aa)
- RplF, Ribosomal protein L6P/L9E (COG0097): PPSC2_RS51075 (WP_013373263.1, 180 aa)
- RplI, Ribosomal protein L9 (COG0359): PPSC2_RS54080 (WP_013373893.1, 147 aa)
- RplJ, Ribosomal protein L10 (COG0244): PPSC2_RS51205 (WP_013373276.1, 167 aa)
- RplK, Ribosomal protein L11 (COG0080): PPSC2_RS51215 (WP_007432595.1, 141 aa)
- RplL, Ribosomal protein L7/L12 (COG0222): PPSC2_RS40300 (WP_013371038.1, 111 aa), PPSC2_RS51200 (WP_013373275.1, 121 aa)
- RplM, Ribosomal protein L13 (COG0102): PPSC2_RS50995 (WP_013373251.1, 145 aa)
- RplN, Ribosomal protein L14 (COG0093): PPSC2_RS51100 (WP_007432573.1, 122 aa)
- RplO, Ribosomal protein L15 (COG0200): PPSC2_RS51055 (WP_013312149.1, 146 aa)
- RplP, Ribosomal protein L16/L10AE (COG0197): PPSC2_RS51115 (WP_007432576.1, 144 aa)
- RplQ, Ribosomal protein L17 (COG0203): PPSC2_RS51005 (WP_013373253.1, 121 aa)
- RplR, Ribosomal protein L18 (COG0256): PPSC2_RS51070 (WP_007432568.1, 122 aa)
- RplS, Ribosomal protein L19 (COG0335): PPSC2_RS38470 (WP_007429998.1, 114 aa)
- RplT, Ribosomal protein L20 (COG0292): PPSC2_RS35760 (WP_007429517.1, 119 aa)
- RplU, Ribosomal protein L21 (COG0261): PPSC2_RS48075 (WP_013372663.1, 103 aa)
- RplV, Ribosomal protein L22 (COG0091): PPSC2_RS51125 (WP_007432578.1, 110 aa)
- RplW, Ribosomal protein L23 (COG0089): PPSC2_RS51140 (WP_013373266.1, 96 aa)
- RplX, Ribosomal protein L24 (COG0198): PPSC2_RS51095 (WP_013312155.1, 117 aa)
- RplY, Ribosomal protein L25 (general stress protein Ctc) (COG1825): PPSC2_RS47525 (WP_013372564.1, 213 aa)
- RpmA, Ribosomal protein L27 (COG0211): PPSC2_RS48065 (WP_013311590.1, 105 aa)
- RpmB, Ribosomal protein L28 (COG0227): PPSC2_RS44115 (WP_013310881.1, 62 aa)
- RpmC, Ribosomal protein L29 (COG0255): PPSC2_RS51110 (WP_007432575.1, 65 aa)
- RpmD, Ribosomal protein L30/L7E (COG1841): PPSC2_RS51060 (WP_013373260.1, 61 aa)
- RpmE, Ribosomal protein L31 (COG0254): PPSC2_RS29440 (WP_013368781.1, 65 aa), PPSC2_RS39835 (WP_013310118.1, 81 aa)
- RpmF, Ribosomal protein L32 (COG0333): PPSC2_RS38380 (WP_013370634.1, 57 aa)
- RpmG, Ribosomal protein L33 (COG0267): PPSC2_RS39830 (WP_013370941.1, 49 aa), PPSC2_RS58680 (WP_013373278.1, 49 aa)
- RpmH, Ribosomal protein L34 (COG0230): PPSC2_RS54235 (WP_007433250.1, 44 aa)
- RpmI, Ribosomal protein L35 (COG0291): PPSC2_RS35755 (WP_007429516.1, 66 aa)
- RpmJ, Ribosomal protein L36 (COG0257): PPSC2_RS51025 (WP_003333770.1, 37 aa)
